Organism: Paracoccus methylarcula. Proteins placed by automatic annotation (unreviewed entries).

Sub-pathway: dUMP from dCTP (dUTP route)
Step 2 of 2: dUTP diphosphatase (EC 3.6.1.23). Genes: dut (A7A09_016415, A0A3R7NAG3)
  dUTP + H2O = dUMP + diphosphate + H(+) [RHEA:10248]

Pathway: dUMP biosynthesis (pyrimidine metabolism) in Paracoccus methylarcula.
